A KEGG organism pathway
Organism: Psychroserpens ponticola (Prokaryotes > Bacteria > Bacteroidota > Psychroserpens)
The steps and any description are KEGG's general ones. This genome's genes are matched to them by orthology.

Reactions
- Nitrous oxide => Nitrogen. Nitrogen + 2 Ferricytochrome c + H2O <=> Nitrous oxide + 2 Ferrocytochrome c + 2 H+ (R02804, EC 1.7.2.4). Catalysed by nitrous-oxide reductase: nosZ (MUN68_011470).
- Ammonia => L-Glutamine. ATP + L-Glutamate + Ammonia <=> ADP + Orthophosphate + L-Glutamine (R00253, EC 6.3.1.2). Catalysed by glutamine synthetase: MUN68_002990, MUN68_002995.
- L-Glutamate <=> Ammonia. L-Glutamate + NAD+ + H2O <=> 2-Oxoglutarate + Ammonia + NADH + H+ (R00243, EC 1.4.1.2). Catalysed by glutamate dehydrogenase: MUN68_007785.
- L-Glutamate <=> Ammonia. L-Glutamate + NADP+ + H2O <=> 2-Oxoglutarate + Ammonia + NADPH + H+ (R00248, EC 1.4.1.13, 1.4.1.4). Catalysed by glutamate dehydrogenase (NADP+): gdhA (MUN68_015720); glutamate synthase (NADPH) large chain: gltB (MUN68_001275); glutamate synthase (NADPH) small chain: MUN68_001280.
- L-Glutamine => L-Glutamate. 2 L-Glutamate + NADP+ <=> L-Glutamine + 2-Oxoglutarate + NADPH + H+ (R00114, EC 1.4.1.13). Catalysed by glutamate synthase (NADPH) large chain: gltB; glutamate synthase (NADPH) small chain: MUN68_001280.
- CO2 => HCO3-. HCO3- + H+ <=> CO2 + H2O (R10092, EC 4.2.1.1). Catalysed by carbonic anhydrase: MUN68_017700, MUN68_017715.
- 2-Nitropropane => Nitrite. Ethylnitronate + Oxygen + Reduced FMN <=> Acetaldehyde + Nitrite + FMN + H2O (R00025, EC 1.13.12.16). Catalysed by nitronate monooxygenase: MUN68_007615.
- Nitrile => Ammonia. Nitrile + 2 H2O <=> Carboxylate + Ammonia (R00540, EC 3.5.5.1). Catalysed by nitrilase: MUN68_014355.

This pathway is Nitrogen metabolism - Psychroserpens ponticola.
KEGG pathway ppon00910
Class: Metabolism > Energy metabolism
